Threonine biosynthesis in Archangium gephyra DSM 2261

Genome GCF_001027285.1 (Myxococcota); 2 of 3 orthologous groups present.

- SrkA, Homoserine kinase (COG2334; EC 2.7.1.39): AA314_RS35695 (WP_047859161.1, 323 aa)
- ThrC, Threonine synthase (COG0498; EC 4.2.3.1): AA314_RS23625 (WP_047857323.1, 442 aa), AA314_RS43920 (WP_047860420.1, 401 aa)
Not found in this genome: ThrB (COG0083)
